Organism: Elizabethkingia occulta. Proteins placed by automatic annotation (unreviewed entries).

Sub-pathway: spermidine from putrescine
Step 1 of 1: spermidine synthase (EC 2.5.1.16). Genes: speE (BAZ10_07090, A0A1T3MGQ6)
  S-adenosyl 3-(methylsulfanyl)propylamine + putrescine = S-methyl-5'-thioadenosine + spermidine + H(+) [RHEA:12721]

Pathway: spermidine biosynthesis (amine and polyamine biosynthesis) in Elizabethkingia occulta.
